L-cysteine biosynthesis I

Organism: Brassica rapa FPsc
Source: Brapa_fpscCyc enzyme list, placed on PMN pathways by enzyme name (computationally predicted pathway/genome database)

Reaction steps:
1. L-serine + acetyl-CoA => O-acetyl-L-serine + coenzyme A (EC 2.3.1.30; SERINE-O-ACETTRAN-RXN)
   enzyme: serine acetyltransferase, encoded by Brara.F00006, Brara.F02536, Brara.C01236, Brara.H00016, Brara.E01443, Brara.E02800, Brara.J01102
2. O-acetyl-L-serine + hydrogen sulfide => L-cysteine + acetate + H+ (EC 2.5.1.47; ACSERLY-RXN)
   enzyme: O-acetylserine sulfhydrylase, encoded by Brara.D00201, Brara.F02889, Brara.D00097, Brara.I00442, Brara.I00443, Brara.F00016, Brara.E03411, Brara.E00484, Brara.H00784, Brara.E00377, Brara.A03819, Brara.B03526, Brara.A02029, Brara.C03082, Brara.D02664, Brara.D00104, Brara.I04234

Genes (24): Brara.F00006, Brara.F02536, Brara.C01236, Brara.H00016, Brara.E01443, Brara.E02800, Brara.J01102, Brara.D00201, Brara.F02889, Brara.D00097, Brara.I00442, Brara.I00443, Brara.F00016, Brara.E03411, Brara.E00484, Brara.H00784, Brara.E00377, Brara.A03819, Brara.B03526, Brara.A02029, Brara.C03082, Brara.D02664, Brara.D00104, Brara.I04234

Identifier: CYSTSYN-PWY
Pathway class: L-cysteine Biosynthesis
Linked pathways: L-cysteine -> L-methionine biosynthesis I; L-serine -> L-serine biosynthesis I
Evidence in the reference record: experimental

Summary (from the reference record of this pathway):
Cysteine biosynthesis represents the final step of sulfate assimilatory reduction and the sole entry point of reduced sulfur into an organic form in plants. Serine provides the amino acid backbone for cysteine synthesis which proceeds via the acetyl-activated intermediate O-acetylserine. Cysteine is not only a protein constituent, but a substrate for methionine biosynthesis, and a precursor for the synthesis of essential molecules such as glutathione, thiamine, biotin and coenzyme A. Both enzymes and the whole pathway occur in plastids, cytosol, and mitochondria. There are possible cross-talk and compensation of cysteine biosynthesis among the three subcellular locations[PMID 17293560]. Regulation mechanisms (reviewed in[PMID 16386330]): SAT activity limits the rate of cysteine formation. The cytosolic SAT isoforms are feedback inhibited by cysteine. In addition, SAT activity is regulated via the cysteine synthase complex (CSC) which consists of a dimmer of homotrimer SAT and a homodimer OAS-TL. By forming the complex, SAT becomes active whereas OAS-TL becomes inactive. When sulfide is in limited supply and OAS accumulates, it triggers the dissociation of the CSC complex. Thus SAT becomes inactive and consequently the consumption of serine and acetyl-CoA stops. The Arabidopsis genome contains five SAT genes and nine OAS-TL genes. SAT1, 3 and 5 are the predominantly expressed isoforms. The high Km of SAT2 and 4 suggests these two isoforms not likely important for cysteine biosynthesis in vivo[PMID 15579666]. OAS-TL A1, B and C are the three most expressed OAS-TL genes and the activities of the three isoforms have been characterized[PMID 10940562].
